Organism: Phenylobacterium hankyongense. Proteins placed by automatic annotation (unreviewed entries).

Sub-pathway: N-formimidoyl-L-glutamate from L-histidine
Step 1 of 3: histidine ammonia-lyase (EC 4.3.1.3). Genes: hutH (DJ021_00930, A0A328ATZ8)
  L-histidine = trans-urocanate + NH4(+) [RHEA:21232]
Step 2 of 3: urocanate hydratase (EC 4.2.1.49). Genes: hutU (DJ021_00940, A0A328ATJ9)
  4-imidazolone-5-propanoate = trans-urocanate + H2O [RHEA:13101]
Step 3 of 3: imidazolonepropionase (EC 3.5.2.7). Genes: hutI (DJ021_00925, A0A328AV13)
  4-imidazolone-5-propanoate + H2O = N-formimidoyl-L-glutamate [RHEA:23660]

Pathway: L-histidine degradation into L-glutamate (amino-acid degradation) in Phenylobacterium hankyongense.
